# Chromatin organisation > DNA methylation > RNA-independent DNA methylation > DNA chromomethylase (CMT)

Organism: Lonicera japonica
Source: MapMan bin assignment (PLAZA 5.0)

Genes assigned to this bin (5):
Lj6C822T7, Lj1C1132T6, Lj1C16T19, Lj7C130G1, Lj3C889T12

Identifier: 12.5.2.4
Parent bin: Chromatin organisation > DNA methylation > RNA-independent DNA methylation
